Solute transport > channels > VIC superfamily > voltage-gated potassium cation channel (AKT/SKOR/GORK)
Asparagus officinalis, MapMan bin assignment (PLAZA 5.0)

Identifier: 24.3.2.2
Parent bin: Solute transport > channels > VIC superfamily

Genes assigned to this bin (11):
evm.TU.AsparagusV1_01.2519.V1.1, evm.TU.AsparagusV1_03.1281.V1.1, evm.TU.AsparagusV1_03.2996.V1.1, evm.TU.AsparagusV1_04.2716.V1.1, evm.TU.AsparagusV1_06.1113.V1.1, evm.TU.AsparagusV1_06.1116.V1.1, evm.TU.AsparagusV1_06.1671.V1.1, evm.TU.AsparagusV1_08.2631.V1.1, evm.TU.AsparagusV1_08.611.V1.1, evm.TU.AsparagusV1_08.692.V1.1, evm.TU.AsparagusV1_09.417.V1.1
